Organism: Homo sapiens

Predicted complexes listed under this subunit:
- PRR11, [this subunit] [hu.MAP2]

Subunit: OSBPL5